A KEGG organism pathway
Organism: Rhodospirillum rubrum ATCC 11170 (Prokaryotes > Bacteria > Alphaproteobacteria > Rhodospirillum)
Derived from the reference map by orthology, which does not show that the pathway is active here.

## Reaction sequence 1
1) L-Serine => O-Acetyl-L-serine. L-Serine + Acetyl-CoA <=> O-Acetyl-L-serine + CoA (R00586, EC 2.3.1.30). Catalysed by serine O-acetyltransferase: Rru_A0792, Rru_A2029.
2) O-Acetyl-L-serine + Hydrogen sulfide => L-Cysteine. O-Acetyl-L-serine + Hydrogen sulfide <=> L-Cysteine + Acetate (R00897, EC 2.5.1.47). Catalysed by cysteine synthase: Rru_A1616, Rru_A3794.

## Reaction sequence 2
1) Sulfate <=> Adenylyl sulfate. ATP + Sulfate <=> Diphosphate + Adenylyl sulfate (R00529, EC 2.7.7.4). Catalysed by bifunctional enzyme CysN/CysC: Rru_A2290; sulfate adenylyltransferase subunit 2: Rru_A2289.
2) Adenylyl sulfate => 3'-Phosphoadenylyl sulfate. ATP + Adenylyl sulfate <=> ADP + 3'-Phosphoadenylyl sulfate (R00509, EC 2.7.1.25). Catalysed by bifunctional enzyme CysN/CysC: Rru_A2290.
3) 3'-Phosphoadenylyl sulfate => Sulfite. Thioredoxin + 3'-Phosphoadenylyl sulfate <=> Thioredoxin disulfide + Sulfite + Adenosine 3',5'-bisphosphate (R02021, EC 1.8.4.8). Catalysed by phosphoadenosine phosphosulfate reductase: Rru_A1929.
4) Sulfite <=> Hydrogen sulfide. Hydrogen sulfide + 3 NADP+ + 3 H2O <=> Sulfite + 3 NADPH + 3 H+ (R00858, EC 1.8.1.2). Catalysed by sulfite reductase (NADPH) hemoprotein beta-component: Rru_A1931.

## Reaction sequence 3 (genes listed for only part of it)
1) S,S-Dimethyl-beta-propiothetin => 3-(Methylthio)propanoate. Reaction R10333. No gene is listed for this step.
2) 3-(Methylthio)propanoate => 3-(Methylthio)propanoyl-CoA. ATP + 3-(Methylthio)propanoate + CoA <=> AMP + Diphosphate + 3-(Methylthio)propanoyl-CoA (R10820, EC 6.2.1.44). Catalysed by 3-(methylthio)propionyl---CoA ligase: Rru_A1316, Rru_A1658.
3) 3-(Methylthio)propanoyl-CoA => 3-(Methylthio)acryloyl-CoA. 3-(Methylthio)propanoyl-CoA + Acceptor <=> 3-(Methylthio)acryloyl-CoA + Reduced acceptor (R11130, EC 1.3.99.41). Catalysed by 3-(methylsulfanyl)propanoyl-CoA dehydrogenase: Rru_A0435, Rru_A1308.
4) 3-(Methylthio)acryloyl-CoA => Methanethiol + Acetaldehyde. Reaction R10936. No gene is listed for this step.

## Further reactions
- 3'-Phosphoadenylyl sulfate => Adenylyl sulfate. 3'-Phosphoadenylyl sulfate + H2O <=> Adenylyl sulfate + Orthophosphate (R00508, EC 3.1.3.7). Catalysed by 3'(2'), 5'-bisphosphate nucleotidase: Rru_A0445.
- O-Succinyl-L-homoserine + Hydrogen sulfide => Succinate + L-Homocysteine. O-Succinyl-L-homoserine + Hydrogen sulfide <=> L-Homocysteine + Succinate (R01288, EC 2.5.1.-). Catalysed by O-succinylhomoserine sulfhydrylase: Rru_A3214.
- Hydrogen sulfide => Polysulfide. n Hydrogen sulfide + n Quinone <=> Polysulfide + n Hydroquinone (R10152, EC 1.8.5.4). Catalysed by sulfide:quinone oxidoreductase: Rru_A2307.
- Thiosulfate => Sulfite. Thiosulfate + Cyanide ion <=> Sulfite + Thiocyanate (R01931, EC 2.8.1.1). Catalysed by thiosulfate/3-mercaptopyruvate sulfurtransferase: Rru_A1615.
- L-Homoserine => O-Succinyl-L-homoserine. Succinyl-CoA + L-Homoserine <=> CoA + O-Succinyl-L-homoserine (R01777, EC 2.3.1.46). Catalysed by homoserine O-acetyltransferase/O-succinyltransferase: Rru_A3266.

## Other genes on the map
- Rru_A2074: Thiosulphate-binding protein [K23163]
- Rru_A3400: Thiosulphate-binding protein [K23163]
- Rru_A3401: sulfate ABC transporter, permease protein CysT [K02046]
- Rru_A3402: sulfate ABC transporter, permease protein CysW [K02047]
- Rru_A3403: Sulphate transport system permease protein 1 [K02045; EC 7.3.2.3]

This pathway is Sulfur metabolism - Rhodospirillum rubrum ATCC 11170.
KEGG pathway rru00920
Class: Metabolism > Energy metabolism

## Modules complete in this genome
- Cysteine biosynthesis, serine => cysteine (M00021)
